MapMan bin: Cellular respiration > glycolysis > cytosolic glycolysis > phosphofructokinase activities > ATP-dependent phosphofructokinase
Species: Ananas comosus
Database: MapMan bin assignment (PLAZA 5.0)
Identifier: 2.1.1.1.1
Parent bin: Cellular respiration > glycolysis > cytosolic glycolysis > phosphofructokinase activities

Genes assigned to this bin (5):
Aco000413, Aco005646, Aco005968, Aco015184, LOC109716483
